Organism: Campylobacter hyointestinalis subsp. hyointestinalis LMG 9260
Category: Metabolite Pathway / Metabolic
Propagated by homology from SMP0000941

Description
The sulfur metabolism pathway starts in three possible ways. The first is the uptake of sulfate through an active transport reaction via a sulfate transport system containing an ATP-binding protein which hydrolyses ATP. Sulfate is converted by the sulfate adenylyltransferase enzymatic complex to adenosine phosphosulfate through the addition of adenine from a molecule of ATP, along with one phosphate group. Adenosine phosphosulfate is further converted to phoaphoadenosine phosphosulfate through an ATP hydrolysis and dehydrogenation reaction by the adenylyl-sulfate kinase. Phoaphoadenosine phosphosulfate is finally dehydrogenated and converted to sulfite by phosphoadenosine phosphosulfate reductase. This reaction requires magnesium, and adenosine 3',5'-diphosphate is the bi-product. A thioredoxin is also oxidized. Sulfite can also be produced from the dehydrogenation of cyanide along with the conversion of thiosulfate to thiocyanate by the thiosulfate sulfurtransferase enzymatic complex. Sulfite next undergoes a series of reactions that lead to the production of pyruvic acid, which is a precursor for pathways such as gluconeogenesis. The first reaction in this series is the conversion of sulfite to hydrogen sulfide through hygrogenation and the deoxygenation of sulfite to form a water molecule. The reaction is catalyzed by the sulfite reductase [NADPH] flavoprotein alpha and beta components. Siroheme, 4Fe-4S, flavin mononucleotide, and FAD function as cofactors or prosthetic groups. Hydrogen sulfide next undergoes dehydrogenation in a reversible reaction to form L-Cysteine and acetic acid, via the cysteine synthase complex and the coenzyme pyridoxal 5'-phosphate. L-Cysteine is dehydrogenated and converted to 2-aminoacrylic acid (a bronsted acid) and hydrogen sulfide(which may be reused) by a larger enzymatic complex composed of cysteine synthase A/B, protein malY, cystathionine-β-lyase, and tryptophanase, along with the coenzyme pyridoxal 5'-phosphate. 2-aminoacrylic acid isomerizes to 2-iminopropanoate, which along with a water molecule and a hydrogen ion is lastly converted to pyruvic acid and ammonium in a spontaneous fashion. The second possible initial starting point for sulfur metabolism is the import of taurine(an alternate sulfur source) into the cytoplasm via the taurine ABC transporter complex. Taurine, oxoglutaric acid, and oxygen are converted to sulfite by the alpha-ketoglutarate-dependent taurine dioxygenase. Carbon dioxide, succinic acid, and aminoacetaldehyde are bi-products of this reaction. Sulfite next enters pyruvic acid synthesis as already described. The third variant of sulfur metabolism starts with the import of an alkyl sulfate, in this case 1-butanesulfonate, into the cytoplasm via an aliphatic sulfonate ABC transporter complex which hydrolyses ATP. 1-butanesulfonate is dehydrogenated and along with oxygen is converted to sulfite and betaine aldehyde by the FMNH2-dependent alkanesulfonate monooxygenase enzyme. Water and flavin mononucleotide(which is used in a subsequent reaction as a prosthetic group) are also produced. Sulfite is next converted to pyruvic acid by the process already described.

Proteins
ATP synthase subunit alpha; Pyruvate dehydrogenase

Genes in the diagram
atpA

Compounds and other labels in the diagram
2-Aminoacrylic acid; 2-iminopropanoate; 3-(N-morpholino)propanesulfonate; Acetic acid; Adenosine 3',5'-diphosphate; Adenosine diphosphate; Adenosine phosphosulfate; Adenosine triphosphate; Aminoacetaldehyde; Ammonium; Carbon dioxide; Cyanide; Flavin Mononucleotide; FMNH2; Hydrogen Ion; Hydrogen sulfide; L-Cysteine; Magnesium; NADP; NADPH; O-Acetylserine; oxidized thioredoxin ; Oxoglutaric acid; Oxygen; Phosphate; Phosphoadenosine phosphosulfate; Pyridoxal 5'-phosphate; Pyrophosphate; Pyruvic acid; reduced thioredoxin; Succinic acid; Sulfate; Sulfite; Taurine; Thiocyanate; Thiosulfate; Water; Betaine aldehyde

Reactions among these elements
1. 2-Aminoacrylic acid => 2-iminopropanoate
2. 2-iminopropanoate + Water + Hydrogen Ion => Ammonium + Pyruvic acid

Pathway: Sulfur Metabolism (Propanesulfonate) (SMP0424110, PW437658)